# Cell wall organisation > hemicellulose > xyloglucan > modification and degradation > 1,6-alpha-xylosidase

Organism: Punica granatum
Source: MapMan bin assignment (PLAZA 5.0)

Genes assigned to this bin (1):
- PGR119G2037

Identifier: 21.2.1.2.5
Parent bin: Cell wall organisation > hemicellulose > xyloglucan > modification and degradation
